Tetrahydrofolate biosynthesis in Verminephrobacter eiseniae EF01-2

Class: Cofactor biosynthesis. Proteins placed by automatic annotation (unreviewed entries).

Sub-pathway: 7,8-dihydrofolate from 2-amino-4-hydroxy-6-hydroxymethyl-7,8-dihydropteridine diphosphate and 4-aminobenzoate
Step 1 of 2: dihydropteroate synthase (EC 2.5.1.15). Genes: Veis_0210 (A1WEE5)
  (7,8-dihydropterin-6-yl)methyl diphosphate + 4-aminobenzoate = 7,8-dihydropteroate + diphosphate [RHEA:19949]
Step 2 of 2: tetrahydrofolate synthase (EC 6.3.2.17); dihydrofolate synthase (EC 6.3.2.12). Genes: Veis_3374 (A1WN90)
  (6S)-5,6,7,8-tetrahydrofolyl-(gamma-L-Glu)(n) + L-glutamate + ATP = (6S)-5,6,7,8-tetrahydrofolyl-(gamma-L-Glu)(n+1) + ADP + phosphate + H(+) [RHEA:10580]
  7,8-dihydropteroate + L-glutamate + ATP = 7,8-dihydrofolate + ADP + phosphate + H(+) [RHEA:23584]
  10-formyltetrahydrofolyl-(gamma-L-Glu)(n) + L-glutamate + ATP = 10-formyltetrahydrofolyl-(gamma-L-Glu)(n+1) + ADP + phosphate + H(+) [RHEA:51904]
  (6R)-5,10-methylenetetrahydrofolyl-(gamma-L-Glu)(n) + L-glutamate + ATP = (6R)-5,10-methylenetetrahydrofolyl-(gamma-L-Glu)(n+1) + ADP + phosphate + H(+) [RHEA:51912]

Sub-pathway: 5,6,7,8-tetrahydrofolate from 7,8-dihydrofolate
Step 1 of 1: dihydrofolate reductase (EC 1.5.1.3). Genes: Veis_3173 (A1WMP6)
  (6S)-5,6,7,8-tetrahydrofolate + NADP(+) = 7,8-dihydrofolate + NADPH + H(+) [RHEA:15009]

Not placed at a step:
Other members. Genes: Veis_1768 (A1WIR5)
